Organism: Mycobacterium asiaticum. Proteins placed by automatic annotation (unreviewed entries).

Sub-pathway: L-threonine from L-aspartate
Step 1 of 5: aspartate kinase (EC 2.7.2.4). Genes: A5636_16785 (A0A1A3NFM0)
  L-aspartate + ATP = 4-phospho-L-aspartate + ADP [RHEA:23776]
Step 2 of 5: aspartate-semialdehyde dehydrogenase (EC 1.2.1.11). Genes: asd (A5636_16780, A0A1A3NGE6)
  L-aspartate 4-semialdehyde + phosphate + NADP(+) = 4-phospho-L-aspartate + NADPH + H(+) [RHEA:24284]
Step 3 of 5: homoserine dehydrogenase (EC 1.1.1.3). Genes: A5636_11330 (A0A1A3MUW7)
  L-homoserine + NAD(+) = L-aspartate 4-semialdehyde + NADH + H(+) [RHEA:15757]
  L-homoserine + NADP(+) = L-aspartate 4-semialdehyde + NADPH + H(+) [RHEA:15761]
Step 4 of 5: homoserine kinase (EC 2.7.1.39). Genes: thrB (A5636_11340, A0A1A3MSU7)
  L-homoserine + ATP = O-phospho-L-homoserine + ADP + H(+) [RHEA:13985]
Step 5 of 5: threonine synthase (EC 4.2.3.1). Genes: A5636_11335 (A0A1A3MU44)
  O-phospho-L-homoserine + H2O = L-threonine + phosphate [RHEA:10840]

Pathway: L-threonine biosynthesis (amino-acid biosynthesis) in Mycobacterium asiaticum.
